External stimuli response > light > UV-A/blue light
Chara braunii, MapMan bin assignment (PLAZA 5.0)

Identifier: 26.1.2
Parent bin: External stimuli response > light
Child terms with annotated genes: External stimuli response > light > UV-A/blue light > cryptochrome-mediated photoperception (3); External stimuli response > light > UV-A/blue light > phototropin-mediated photoperception (2); External stimuli response > light > UV-A/blue light > zeitlupe-mediated photoperception (1)

External stimuli response > light > UV-A/blue light > cryptochrome-mediated photoperception (3):
CBR_g38248, CBR_g6351, CBR_g905

External stimuli response > light > UV-A/blue light > phototropin-mediated photoperception (2):
CBR_g44329, CBR_g44332

External stimuli response > light > UV-A/blue light > zeitlupe-mediated photoperception (1):
CBR_g22347
